Organism: Solanum lycopersicum
Source: MapMan bin assignment (PLAZA 5.0)

Genes assigned to this bin (1):
- LOC101247213 (ergosterol biosynthetic protein 28)

MapMan bin: Lipid metabolism > phytosterol biosynthesis > phytosterol C4-demethylation complex > scaffold protein component ERG28
Identifier: 5.5.2.5
Parent bin: Lipid metabolism > phytosterol biosynthesis > phytosterol C4-demethylation complex
